L-valine degradation in Marinobacter maroccanus

Class: Amino-acid degradation. Proteins placed by automatic annotation (unreviewed entries).

Member: 3-hydroxyisobutyrate dehydrogenase (EC 1.1.1.31). Genes: mmsB (KEHDKFFH_19350, A0A2S5Z563)
  3-hydroxy-2-methylpropanoate + NAD(+) = 2-methyl-3-oxopropanoate + NADH + H(+) [RHEA:17681]
